Organism: Lasius niger. Proteins placed by automatic annotation (unreviewed entries).

Member: cytochrome-c oxidase (EC 7.1.1.9). Genes: COI (B2ZZ63)
  4 Fe(II)-[cytochrome c] + O2 + 8 H(+)(in) = 4 Fe(III)-[cytochrome c] + 2 H2O + 4 H(+)(out) [RHEA:11436]
Other members. Genes: RF55_11165 (A0A0J7KG97), RF55_9903 (A0A0J7KIU0), RF55_7852 (A0A0J7KPN5)

Pathway: oxidative phosphorylation (energy metabolism) in Lasius niger.
